L-serine biosynthesis in Segetibacter aerophilus

Class: Amino-acid biosynthesis. Proteins placed by automatic annotation (unreviewed entries).

Sub-pathway: L-serine from 3-phospho-D-glycerate
Step 1 of 3: phosphoglycerate dehydrogenase (EC 1.1.1.95); 2-oxoglutarate reductase (EC 1.1.1.399). Genes: serA (SAE01_36290, A0A512BGN9)
  (2R)-3-phosphoglycerate + NAD(+) = 3-phosphooxypyruvate + NADH + H(+) [RHEA:12641]
  (R)-2-hydroxyglutarate + NAD(+) = 2-oxoglutarate + NADH + H(+) [RHEA:49612]
Step 2 of 3: phosphoserine transaminase (EC 2.6.1.52). Genes: serC (SAE01_22340, A0A512BCR9)
  O-phospho-L-serine + 2-oxoglutarate = 3-phosphooxypyruvate + L-glutamate [RHEA:14329]
  4-(phosphooxy)-L-threonine + 2-oxoglutarate = (R)-3-hydroxy-2-oxo-4-phosphooxybutanoate + L-glutamate [RHEA:16573]
